Organism: Allolucifera butyrica. Proteins placed by automatic annotation (unreviewed entries).

Sub-pathway: 2-hydroxy-3-oxobutyl phosphate from D-ribulose 5-phosphate
Step 1 of 1: 3,4-dihydroxy-2-butanone-4-phosphate synthase (EC 4.1.99.12); GTP cyclohydrolase II (EC 3.5.4.25). Genes: ribBA (LUCI_3196, A0A498R975)
  D-ribulose 5-phosphate = (2S)-2-hydroxy-3-oxobutyl phosphate + formate + H(+) [RHEA:18457]
  GTP + 4 H2O = 2,5-diamino-6-hydroxy-4-(5-phosphoribosylamino)-pyrimidine + formate + 2 phosphate + 3 H(+) [RHEA:23704]

Sub-pathway: 5-amino-6-(D-ribitylamino)uracil from GTP
Step 2 of 4: diaminohydroxyphosphoribosylaminopyrimidine deaminase (EC 3.5.4.26); 5-amino-6-(5-phosphoribosylamino)uracil reductase (EC 1.1.1.193). Genes: LUCI_3198 (A0A498RCY7)
  2,5-diamino-6-hydroxy-4-(5-phosphoribosylamino)-pyrimidine + H2O + H(+) = 5-amino-6-(5-phospho-D-ribosylamino)uracil + NH4(+) [RHEA:21868]
  5-amino-6-(5-phospho-D-ribitylamino)uracil + NADP(+) = 5-amino-6-(5-phospho-D-ribosylamino)uracil + NADPH + H(+) [RHEA:17845]

Sub-pathway: riboflavin from 2-hydroxy-3-oxobutyl phosphate and 5-amino-6-(D-ribitylamino)uracil
Step 1 of 2: 6,7-dimethyl-8-ribityllumazine synthase (EC 2.5.1.78). Genes: ribH (LUCI_3195, A0A498RAF4)
  (2S)-2-hydroxy-3-oxobutyl phosphate + 5-amino-6-(D-ribitylamino)uracil = 6,7-dimethyl-8-(1-D-ribityl)lumazine + phosphate + 2 H2O + H(+) [RHEA:26152]

Pathway: riboflavin biosynthesis (cofactor biosynthesis) in Allolucifera butyrica.
